Drug metabolism - other enzymes - Heterocephalus glaber (naked mole-rat)
KEGG pathway hgl00983
Organism: Heterocephalus glaber (naked mole-rat) (Eukaryotes > Animals > Mammals > Rodents)
The steps and any description are KEGG's general ones. This genome's genes are matched to them by orthology.
Class: Metabolism > Xenobiotics biodegradation and metabolism

[Reactions]
- Capecitabine (JAN/USP/INN) => 5'-Deoxy-5-fluorocytidine. Capecitabine + H2O <=> 5'-Deoxy-5-fluorocytidine + 1-Pentanol + CO2 (R08220, EC 3.1.1.1). Catalysed by carboxylesterase 1: LOC101725528 (101725528), LOC101724646 (101724646), Ces1 (101726140); carboxylesterase 2: 101696949, Ces2 (101725754), 101696584.
- 5'-Deoxy-5-fluorocytidine => Doxifluridine (JP19/INN). 5'-Deoxy-5-fluorocytidine + H2O <=> 5'-Deoxy-5-fluorouridine + Ammonia (R08221, EC 3.5.4.5). Catalysed by cytidine deaminase: Cda (101715225).
- Doxifluridine (JP19/INN) => Fluorouracil (JP19/USP/INN). 5'-Deoxy-5-fluorouridine + Orthophosphate <=> 5-FU + 5-Deoxyribose-1-phosphate (R08222, EC 2.4.2.4). Catalysed by thymidine phosphorylase: Tymp (101726492).
- Fluorouracil (JP19/USP/INN) => 5,6-Dihydro-5-fluorouracil. 5-FU + NADPH + H+ <=> 5,6-Dihydro-5-fluorouracil + NADP+ (R08226, EC 1.3.1.2). Catalysed by dihydropyrimidine dehydrogenase (NADP+): Dpyd (101704452), Dpyd (106007540).
- 5,6-Dihydro-5-fluorouracil => alpha-Fluoro-beta-ureidopropionic acid. 5,6-Dihydro-5-fluorouracil + H2O <=> alpha-Fluoro-beta-ureidopropionic acid (R08227, EC 3.5.2.2). Catalysed by dihydropyrimidinase: Dpys (101723598).
- alpha-Fluoro-beta-ureidopropionic acid => alpha-Fluoro-beta-alanine. alpha-Fluoro-beta-ureidopropionic acid + H2O <=> alpha-Fluoro-beta-alanine + CO2 + Ammonia (R08228, EC 3.5.1.6). Catalysed by beta-ureidopropionase: Upb1 (101718416).
- Fluorouracil (JP19/USP/INN) <=> 5-Fluorouridine. 5-FU + alpha-D-Ribose 1-phosphate <=> 5-Fluorouridine + Orthophosphate (R08229, EC 2.4.2.3). Catalysed by uridine phosphorylase: Upp2 (101709997), Upp1 (101702131).
- 5-Fluorouridine => 5-Fluorouridine monophosphate. 5-Fluorouridine + ATP <=> 5-Fluorouridine monophosphate + ADP (R08232, EC 2.7.1.48). Catalysed by uridine kinase: Uckl1 (101701682), Uck1 (101720074), Uck2 (101718657).
- 5-Fluorouridine monophosphate => 5-Fluorouridine diphosphate. ATP + 5-Fluorouridine monophosphate <=> ADP + 5-Fluorouridine diphosphate (R11891, EC 2.7.4.14). Catalysed by UMP-CMP kinase: Cmpk1 (101703729).
- 5-Fluorouridine diphosphate => 5-Fluorodeoxyuridine diphosphate. 5-Fluorodeoxyuridine diphosphate + Thioredoxin disulfide + H2O <=> 5-Fluorouridine diphosphate + Thioredoxin (R11893, EC 1.17.4.1). Catalysed by ribonucleoside-diphosphate reductase subunit M1: Rrm1 (101708047); ribonucleoside-diphosphate reductase subunit M2: Rrm2 (101700655), Rrm2b (101718446).
- 5-Fluorodeoxyuridine diphosphate => 5-Fluorodeoxyuridine triphosphate. ATP + 5-Fluorodeoxyuridine diphosphate <=> ADP + 5-Fluorodeoxyuridine triphosphate (R11895, EC 2.7.4.6). Catalysed by nucleoside-diphosphate kinase: Nme6 (101696650), Nme4 (101699234), Nme3 (101723023), Nme1 (101723532), Nme2 (106007568), Nme7 (101717407).
- 5-Fluorodeoxyuridine triphosphate => 5-Fluorodeoxyuridine monophosphate. 5-Fluorodeoxyuridine triphosphate + H2O <=> 5-Fluorodeoxyuridine monophosphate + Diphosphate (R11896, EC 3.6.1.23). Catalysed by dUTP diphosphatase: Dut (101718828).
- 5-Fluorodeoxyuridine monophosphate => 5-Fluorodeoxyuridine diphosphate. ATP + 5-Fluorodeoxyuridine monophosphate <=> ADP + 5-Fluorodeoxyuridine diphosphate (R11892, EC 2.7.4.14). Catalysed by UMP-CMP kinase: Cmpk1.
- 5-Fluorouridine diphosphate => 5-Fluorouridine triphosphate. ATP + 5-Fluorouridine diphosphate <=> ADP + 5-Fluorouridine triphosphate (R11894, EC 2.7.4.6). Catalysed by nucleoside-diphosphate kinase: Nme6, Nme4, Nme3, Nme1, Nme2, Nme7.
- Fluorouracil (JP19/USP/INN) <=> Floxuridine (USP/INN). 5-FU + 2-Deoxy-D-ribose 1-phosphate <=> 5-Fluorodeoxyuridine + Orthophosphate (R08230, EC 2.4.2.4). Catalysed by thymidine phosphorylase: Tymp.
- Floxuridine (USP/INN) => 5-Fluorodeoxyuridine monophosphate. 5-Fluorodeoxyuridine + ATP <=> 5-Fluorodeoxyuridine monophosphate + ADP (R08233, EC 2.7.1.21). Catalysed by thymidine kinase: Tk2 (101704299), Tk1 (101702833).
- Fluorouracil (JP19/USP/INN) => 5-Fluorouridine monophosphate. 5-FU + 5-Phospho-alpha-D-ribose 1-diphosphate <=> 5-Fluorouridine monophosphate + Diphosphate (R08231, EC 2.4.2.10). Catalysed by uridine monophosphate synthetase: Umps (101699019).
- Mercaptopurine (INN) => 6-Thiourate. 6-Mercaptopurine + 2 H2O + 2 Oxygen <=> 6-Thiourate + 2 Hydrogen peroxide (R08235, EC 1.17.3.2). Catalysed by xanthine dehydrogenase/oxidase: Xdh (101708017).
- Mercaptopurine (INN) => 6-Methylmercaptopurine. 6-Mercaptopurine + S-Adenosyl-L-methionine <=> 6-Methylmercaptopurine + S-Adenosyl-L-homocysteine (R08236, EC 2.1.1.67). Catalysed by thiopurine S-methyltransferase: Tpmt (101703237).
- 6-Methylmercaptopurine => 6-Methylthiopurine 5'-monophosphate ribonucleotide. 6-Methylmercaptopurine + 5-Phospho-alpha-D-ribose 1-diphosphate <=> 6-Methylthiopurine 5'-monophosphate ribonucleotide + Diphosphate (R08238, EC 2.4.2.8). Catalysed by hypoxanthine phosphoribosyltransferase: Hprt1 (101714108).
- Mercaptopurine (INN) => 6-Thioinosine-5'-monophosphate. 6-Mercaptopurine + 5-Phospho-alpha-D-ribose 1-diphosphate <=> 6-Thioinosine-5'-monophosphate + Diphosphate (R08237, EC 2.4.2.8). Catalysed by hypoxanthine phosphoribosyltransferase: Hprt1.
- 6-Thioinosine-5'-monophosphate => 6-Methylthiopurine 5'-monophosphate ribonucleotide. 6-Thioinosine-5'-monophosphate + S-Adenosyl-L-methionine <=> 6-Methylthiopurine 5'-monophosphate ribonucleotide + S-Adenosyl-L-homocysteine (R08239, EC 2.1.1.67). Catalysed by thiopurine S-methyltransferase: Tpmt.
- 6-Thioinosine-5'-monophosphate => 6-Thioxanthine 5'-monophosphate. 6-Thioinosine-5'-monophosphate + NAD+ + H2O <=> 6-Thioxanthine 5'-monophosphate + NADH + H+ (R08240, EC 1.1.1.205). Catalysed by IMP dehydrogenase: Impdh2 (101701391), Impdh1 (101720344), 101714526.
- 6-Thioxanthine 5'-monophosphate => 6-Thioguanosine monophosphate. 6-Thioxanthine 5'-monophosphate + ATP + L-Glutamine + H2O <=> 6-Thioguanosine monophosphate + AMP + Diphosphate + L-Glutamate (R08244, EC 6.3.5.2). Catalysed by GMP synthase (glutamine-hydrolysing): Gmps (101719752).
- 6-Thioguanosine monophosphate => 6-Methylthioguanosine monophosphate. 6-Thioguanosine monophosphate + S-Adenosyl-L-methionine <=> 6-Methylthioguanosine monophosphate + S-Adenosyl-L-homocysteine (R08246, EC 2.1.1.67). Catalysed by thiopurine S-methyltransferase: Tpmt.
- 6-Mercaptopurine ribonucleoside triphosphate => 6-Thioinosine-5'-monophosphate. 6-Mercaptopurine ribonucleoside triphosphate + H2O <=> 6-Thioinosine-5'-monophosphate + Diphosphate (R08243, EC 3.6.1.66). Catalysed by XTP/dITP diphosphohydrolase: Itpa (101724609).
- Tioguanine (INN) => 6-Thioguanosine monophosphate. Thioguanine + 5-Phospho-alpha-D-ribose 1-diphosphate <=> 6-Thioguanosine monophosphate + Diphosphate (R08245, EC 2.4.2.8). Catalysed by hypoxanthine phosphoribosyltransferase: Hprt1.
- N-Acetylisoniazid => Isonicotinic acid + Acetylhydrazine. N-Acetylisoniazid + H2O <=> Acetylhydrazine + Isonicotinic acid (R08249, EC 3.1.1.1). Catalysed by carboxylesterase 1: LOC101725528, LOC101724646, Ces1.
- Acetylhydrazine => Hepatotoxins. Acetylhydrazine + NADPH + H+ + Oxygen <=> Hepatotoxins + NADP+ + H2O (R11904, EC 1.14.14.-). Catalysed by cytochrome P450 family 2 subfamily E1: Cyp2e1 (101722366).
- Hepatotoxins => R-S-Glutathione. Hepatotoxins + Glutathione <=> R-S-Glutathione (R11905, EC 2.5.1.18). Catalysed by glutathione S-transferase: 101725364, 101726608, 101719471, Mgst1 (101713569), Gstt2 (101714128), Mgst2 (101716174), Gstm2 (101707238), 101705794, Gstm3 (101708562), 101703755, Gsto2 (101712717), Gsto1 (101712139), Mgst3 (101717166), Gsta4 (101714626), Gsta1 (101714852); glutathione S-transferase P: 101696396, Gstp1 (101712988).
- Isoniazid (JP19/USP/INN) => Hydrazine + Isonicotinic acid. Isoniazid + H2O <=> Isonicotinic acid + Hydrazine (R08251, EC 3.1.1.1). Catalysed by carboxylesterase 1: LOC101725528, LOC101724646, Ces1.
- Irinotecan (INN) => SN-38. Irinotecan + H2O <=> SN-38 + 1,4'-Bipiperidine-1'-carboxylic acid (R08255, EC 3.1.1.1). Catalysed by carboxylesterase 1: LOC101725528, LOC101724646, Ces1; carboxylesterase 2: 101696949, Ces2, 101696584.
- SN-38 => SN38 glucuronide. SN-38 + UDP-glucuronate <=> SN38 glucuronide + UDP (R08259, EC 2.4.1.17). Catalysed by glucuronosyltransferase: Ugt1a6 (101707823), Ugt2a1 (101713955), 101712271, 101711049, 101711920, 101698281, 101710483, 101699331, 101700403, 101722538, 101697239.
- SN38 glucuronide => SN-38. SN38 glucuronide + H2O <=> SN-38 + D-Glucuronate (R08260, EC 3.2.1.31). Catalysed by beta-glucuronidase: Gusb (101709573).
- NPC => SN-38. NPC + H2O <=> SN-38 + 4-Amino-1-piperidinecarboxylic acid (R08258, EC 3.1.1.1). Catalysed by carboxylesterase 1: LOC101725528, LOC101724646, Ces1; carboxylesterase 2: 101696949, Ces2, 101696584.
- Isoniazid (JP19/USP/INN) => Isonicotinoyl radical. Isoniazid + Hydrogen peroxide <=> Isonicotinoyl radical + Diimine + 2 H2O (R11906, EC 1.11.2.2). Catalysed by myeloperoxidase: Mpo (101707361).

[Compounds on the reference map, across all species]
NAD+; NADP+; R-S-Glutathione; 6-Mercaptopurine; 5-Fluorodeoxyuridine monophosphate; 6-Thioinosine-5'-monophosphate; Hydrazine; Fluoroacetate; Azathioprine; Isoniazid; Isonicotinic acid; Acetylhydrazine; N-Acetylisoniazid; Thioguanine; 5-FU; SN-38; SN38 glucuronide; 5-Fluorodeoxyuridine; Capecitabine; Tegafur; 5'-Deoxy-5-fluorouridine; Carmofur; APC; NPC; 6-Thiourate; 6-Methylmercaptopurine; 6-Methylthiopurine 5'-monophosphate ribonucleotide; 6-Mercaptopurine ribonucleoside 5'-diphosphate; 6-Mercaptopurine ribonucleoside triphosphate; 6-Thioxanthine 5'-monophosphate; 6-Thioguanosine monophosphate; 6-Methylthioguanosine monophosphate; 1-Methyl-4-nitroimidazole; N,N'-Diacetylhydrazine; Isonicotinylglycine; Isoniazid pyruvate; Isoniazid alpha-ketoglutaric acid; 5,6-Dihydro-5-fluorouracil; alpha-Fluoro-beta-ureidopropionic acid; alpha-Fluoro-beta-alanine; 5-Fluorouridine; 5-Fluorouridine monophosphate; 5'-Deoxy-5-fluorocytidine; Irinotecan; 5-Fluorouridine diphosphate; 5-Fluorouridine triphosphate; 5-Fluorodeoxyuridine diphosphate; 5-Fluorodeoxyuridine triphosphate; Isonicotinoyl radical; Hepatotoxins; Isonicotinoyl-NAD adduct; Isonicotinoyl-NADP adduct
